Organism: Solanum lycopersicum
Source: MapMan bin assignment (MapMan store resource 539)

Genes assigned to this bin (5):
GAD2, GAD3, LOC101251185, LOC101259235, LOC544313

MapMan bin: Amino acid metabolism > glutamate group amino acid biosynthesis > glutamate-derived amino acids > gamma-aminobutyrate (GABA) > glutamate decarboxylase (GAD)
Identifier: 4.1.1.3.1
Parent bin: Amino acid metabolism > glutamate group amino acid biosynthesis > glutamate-derived amino acids > gamma-aminobutyrate (GABA)
